L-proline degradation into L-glutamate in Allosphingosinicella indica

Class: Amino-acid degradation. Proteins placed by automatic annotation (unreviewed entries).

Sub-pathway: L-glutamate from L-proline
Step 2 of 2: L-glutamate gamma-semialdehyde dehydrogenase (EC 1.2.1.88); proline dehydrogenase (EC 1.5.5.2). Genes: SAMN06295910_0840 (A0A1X7G0D3)
  L-glutamate 5-semialdehyde + NAD(+) + H2O = L-glutamate + NADH + 2 H(+) [RHEA:30235]
  L-proline + a quinone = (S)-1-pyrroline-5-carboxylate + a quinol + H(+) [RHEA:23784]
